# Amino sugar and nucleotide sugar metabolism - Bradyrhizobium sediminis
KEGG pathway bsei00520
Organism: Bradyrhizobium sediminis (Prokaryotes > Bacteria > Alphaproteobacteria > Bradyrhizobium)
Derived from the reference map by orthology, which does not show that the pathway is active here.
Only part of this genome's gene assignments is listed here.
Class: Metabolism > Glycan biosynthesis and metabolism

UDP-MurNAc biosynthesis, Fru-6P => UDP-MurNAc (module M00995, complete in this genome)
Step 1: D-Fructose 6-phosphate => D-Glucosamine 6-phosphate. L-Glutamine + D-Fructose 6-phosphate <=> L-Glutamate + D-Glucosamine 6-phosphate (R00768, EC 2.6.1.16). Catalysed by glutamine---fructose-6-phosphate transaminase (isomerizing): glmS (KMZ68_14100).
Step 2: D-Glucosamine 6-phosphate <=> alpha-D-Glucosamine 1-phosphate. Reaction R02060.
Step 3: alpha-D-Glucosamine 1-phosphate => N-Acetyl-alpha-D-glucosamine 1-phosphate. Acetyl-CoA + alpha-D-Glucosamine 1-phosphate <=> CoA + N-Acetyl-alpha-D-glucosamine 1-phosphate (R05332, EC 2.3.1.157). Catalysed by bifunctional UDP-N-acetylglucosamine pyrophosphorylase / glucosamine-1-phosphate N-acetyltransferase: glmU (KMZ68_14110).
Step 4: N-Acetyl-alpha-D-glucosamine 1-phosphate => UDP-N-acetyl-alpha-D-glucosamine. UTP + N-Acetyl-alpha-D-glucosamine 1-phosphate <=> Diphosphate + UDP-N-acetyl-alpha-D-glucosamine (R00416, EC 2.7.7.23). Catalysed by bifunctional UDP-N-acetylglucosamine pyrophosphorylase / glucosamine-1-phosphate N-acetyltransferase: glmU.
Step 5: UDP-N-acetyl-alpha-D-glucosamine => UDP-N-acetyl-3-(1-carboxyvinyl)-D-glucosamine. Phosphoenolpyruvate + UDP-N-acetyl-alpha-D-glucosamine <=> UDP-N-acetyl-3-(1-carboxyvinyl)-D-glucosamine + Orthophosphate (R00660, EC 2.5.1.7). Catalysed by UDP-N-acetylglucosamine 1-carboxyvinyltransferase: murA (KMZ68_00030), murA (KMZ68_04110).
Step 6: UDP-N-acetyl-3-(1-carboxyvinyl)-D-glucosamine => UDP-N-acetylmuramate. UDP-N-acetylmuramate + NAD+ <=> UDP-N-acetyl-3-(1-carboxyvinyl)-D-glucosamine + NADH + H+ (R03191, EC 1.3.1.98). Catalysed by UDP-N-acetylmuramate dehydrogenase: murB (KMZ68_20935). Alternatively: UDP-N-acetylmuramate + NADP+ <=> UDP-N-acetyl-3-(1-carboxyvinyl)-D-glucosamine + NADPH + H+ (R03192, EC 1.3.1.98). Catalysed by UDP-N-acetylmuramate dehydrogenase: murB.

UDP-Glc biosynthesis, Glc => UDP-Glc (module M00549, complete in this genome)
Step 1: alpha-D-Glucose => alpha-D-Glucose 6-phosphate. ATP + alpha-D-Glucose <=> ADP + alpha-D-Glucose 6-phosphate (R01786, EC 2.7.1.2). Catalysed by glucokinase: glk (KMZ68_08500).
Step 2: alpha-D-Glucose 6-phosphate <=> D-Glucose 1-phosphate. D-Glucose 1-phosphate <=> alpha-D-Glucose 6-phosphate (R00959, EC 5.4.2.2). Catalysed by phosphoglucomutase: pgm (KMZ68_21670); phosphomannomutase / phosphoglucomutase: KMZ68_24425.
Step 3: D-Glucose 1-phosphate <=> UDP-glucose. UTP + D-Glucose 1-phosphate <=> Diphosphate + UDP-glucose (R00289, EC 2.7.7.9). Catalysed by UTP--glucose-1-phosphate uridylyltransferase: KMZ68_23095.

UDP-MurNAc biosynthesis, anhMurNAc => UDP-MurNAc (module M00996, partly present)
Step 1: 1,6-Anhydro-N-acetyl-beta-muramate => N-Acetylmuramic acid 6-phosphate. ATP + 1,6-Anhydro-N-acetyl-beta-muramate + H2O <=> ADP + N-Acetylmuramic acid 6-phosphate (R12755, EC 2.7.1.170). Catalysed by anhydro-N-acetylmuramic acid kinase: KMZ68_12645.
Step 2: N-Acetylmuramic acid 6-phosphate => N-Acetylmuramate. Reaction R11785.
Step 3: N-Acetylmuramate => N-Acetylmuramic acid alpha-1-phosphate. N-Acetylmuramate + ATP <=> N-Acetylmuramic acid alpha-1-phosphate + ADP (R11024, EC 2.7.1.221). Catalysed by N-acetylmuramate 1-kinase: tsaE (KMZ68_00345).
Step 4: N-Acetylmuramic acid alpha-1-phosphate => UDP-N-acetylmuramate. N-Acetylmuramic acid alpha-1-phosphate + UTP <=> UDP-N-acetylmuramate + Diphosphate (R11025, EC 2.7.7.99). Catalysed by N-acetyl-alpha-D-muramate 1-phosphate uridylyltransferase: KMZ68_00375.

Further reactions
  UDP-glucuronate => UDP-D-xylose. UDP-glucuronate <=> UDP-D-xylose + CO2 (R01384, EC 4.1.1.35). Catalysed by UDP-glucuronate decarboxylase: KMZ68_20095.
  D-Mannose 6-phosphate <=> D-Mannose 1-phosphate (R01818, EC 5.4.2.8). Catalysed by phosphomannomutase / phosphoglucomutase: KMZ68_24425.
  UDP-glucuronate <=> UDP-D-galacturonate (R01385, EC 5.1.3.6). Catalysed by UDP-glucuronate 4-epimerase: KMZ68_18675.
  UDP-glucose <=> UDP-alpha-D-galactose (R00291, EC 5.1.3.2). Catalysed by UDP-glucose 4-epimerase: galE (KMZ68_18725).
  N-Acetyl-D-glucosamine => N-Acetyl-alpha-D-glucosamine 1-phosphate. N-Acetyl-D-glucosamine + ATP <=> N-Acetyl-alpha-D-glucosamine 1-phosphate + ADP (R08968, EC 2.7.1.162, 2.7.1.-). Catalysed by N-acetylmuramate 1-kinase: tsaE.
  Chitobiose => N-Acetyl-D-glucosamine. Chitobiose + H2O <=> 2 N-Acetyl-D-glucosamine (R00022, EC 3.2.1.52). Catalysed by beta-N-acetylhexosaminidase: nagZ (KMZ68_14550).
  alpha-D-Glucose 6-phosphate <=> beta-D-Fructose 6-phosphate (R02740, EC 5.3.1.9). Catalysed by transaldolase / glucose-6-phosphate isomerase: KMZ68_06460.
  alpha-D-Glucose 6-phosphate <=> D-Fructose 6-phosphate (R13199, EC 5.3.1.9). Catalysed by transaldolase / glucose-6-phosphate isomerase: KMZ68_06460.
  D-Glucose 1-phosphate <=> CDP-glucose. CTP + D-Glucose 1-phosphate <=> Diphosphate + CDP-glucose (R00956, EC 2.7.7.33). Catalysed by glucose-1-phosphate cytidylyltransferase: KMZ68_20165.
  D-Glucose 1-phosphate => dTDP-glucose. dTTP + D-Glucose 1-phosphate <=> Diphosphate + dTDP-glucose (R02328, EC 2.7.7.24). Catalysed by glucose-1-phosphate thymidylyltransferase: rfbA (KMZ68_19100).

Modules complete in this genome
  UDP-Glc biosynthesis, Glc => UDP-Glc (M00549)
  UDP-GlcNAc biosynthesis, prokaryotes, Fru-6P => UDP-GlcNAc (M00909)
  UDP-MurNAc biosynthesis, Fru-6P => UDP-MurNAc (M00995)
  UDP-GlcA/GalA biosynthesis, UDP-Glc => UDP-GlcA => UDP-GalA (M00999)
  GDP-Man biosynthesis, Fru-6P => GDP-Man (M01000)
